Protein glycosylation in Providencia stuartii

Class: Protein modification. Proteins placed by automatic annotation (unreviewed entries).

Other members. Genes: wdcX (H9XTP3)
